Pathway: Methane metabolism - Vermiphilus pyriformis
KEGG pathway vpm00680
Organism: Vermiphilus pyriformis (Prokaryotes > Bacteria > Bacteria incertae sedis > Vermiphilus)
Projected from a reference pathway through KEGG orthologs, so not all of it need apply to this organism.
Class: Metabolism > Energy metabolism

[Reactions]
* Glycine => L-Serine. 5,10-Methylenetetrahydrofolate + Glycine + H2O <=> Tetrahydrofolate + L-Serine (R00945, EC 2.1.2.1). Catalysed by glycine hydroxymethyltransferase: KG892_03125.
* Glycerone phosphate <=> D-Fructose 1,6-bisphosphate. D-Fructose 1,6-bisphosphate <=> Glycerone phosphate + D-Glyceraldehyde 3-phosphate (R01068, EC 4.1.2.13). Catalysed by fructose 1,6-bisphosphate aldolase/phosphatase: KG892_02220.
* D-Fructose 1,6-bisphosphate => D-Fructose 6-phosphate. D-Fructose 1,6-bisphosphate + H2O <=> D-Fructose 6-phosphate + Orthophosphate (R00762, EC 3.1.3.11). Catalysed by fructose 1,6-bisphosphate aldolase/phosphatase: KG892_02220.
* D-Ribulose 5-phosphate + Formaldehyde <=> D-arabino-Hex-3-ulose 6-phosphate (R05338, EC 4.1.2.43). Catalysed by 3-hexulose-6-phosphate synthase: KG892_00070.
* L-Serine => 5,10-Methylenetetrahydromethanopterin. L-Serine + 5,6,7,8-Tetrahydromethanopterin <=> 5,10-Methylenetetrahydromethanopterin + Glycine + H2O (R09099, EC 2.1.2.1). Catalysed by glycine hydroxymethyltransferase: KG892_03125.
